Pathway: Spliceosome - Coccomyxa subellipsoidea
KEGG pathway csl03040
Organism: Coccomyxa subellipsoidea (Eukaryotes > Plants > Green algae > Trebouxiophyceae)
The steps and any description are KEGG's general ones. This genome's genes are matched to them by orthology.
Class: Genetic Information Processing > Transcription

After transcription, eukaryotic mRNA precursors contain protein-coding exons and noncoding introns. In the following splicing, introns are excised and exons are joined by a macromolecular complex, the spliceosome. The standard spliceosome is made up of five small nuclear ribonucleoproteins (snRNPs), U1, U2, U4, U5, and U6 snRNPs, and several spliceosome-associated proteins (SAPs). Spliceosomes are not a simple stable complex, but a dynamic family of particles that assemble on the mRNA precursor and help fold it into a conformation that allows transesterification to proceed. Various spliceosome forms (e.g. A-, B- and C-complexes) have been identified.

## Genes
* COCSUDRAFT_32097: RNA-binding domain-containing protein [K12836]
* COCSUDRAFT_23864: hypothetical protein [K12837]
* COCSUDRAFT_30785: hypothetical protein [K12837]
* COCSUDRAFT_64653: hypothetical protein [K12837]
* COCSUDRAFT_64802: hypothetical protein [K12837]
* COCSUDRAFT_26225: DEAD-domain-containing protein [K12811; EC 5.6.2.7]
* COCSUDRAFT_54781: nuclear RNA helicase-like protein Bat1 [K12812; EC 5.6.2.7]
* COCSUDRAFT_22967: P-loop containing nucleoside triphosphate hydrolase protein [K12858; EC 5.6.2.7]
* COCSUDRAFT_65794: P-loop containing nucleoside triphosphate hydrolase protein [K12852]
* COCSUDRAFT_38237: P-loop containing nucleoside triphosphate hydrolase protein [K12813; EC 5.6.2.6]
* COCSUDRAFT_66346: hypothetical protein [K13101]
* COCSUDRAFT_13100: hypothetical protein [K28450]
* COCSUDRAFT_66171: hypothetical protein [K28527]
* COCSUDRAFT_18977: Prp18-domain-containing protein [K12817]
* COCSUDRAFT_30554: hypothetical protein [K12819]
* COCSUDRAFT_13147: putative ATP-dependent RNA helicase [K12818; EC 5.6.2.6]
* COCSUDRAFT_30872: DEAH-box nuclear pre-mRNA splicing factor [K12818; EC 5.6.2.6]
* COCSUDRAFT_53187: P-loop containing nucleoside triphosphate hydrolase protein [K12820; EC 5.6.2.6]
* COCSUDRAFT_83520: hypothetical protein [K11086]
* COCSUDRAFT_15233: Sm-like ribonucleo protein [K11087]
* COCSUDRAFT_17839: small nuclear ribonucleo protein Sm D2 [K11096]
* COCSUDRAFT_22901: Sm-like ribonucleo protein [K11088]
* COCSUDRAFT_35455: small nuclear ribonucleo protein E [K11097]
* COCSUDRAFT_24313: small nuclear ribo protein F [K11098]
* COCSUDRAFT_68362: small nuclear ribonucleo protein polypeptide G [K11099]
* COCSUDRAFT_61728: hypothetical protein [K11093]
* COCSUDRAFT_20542: zf-U1-domain-containing protein [K11095]
* COCSUDRAFT_47676: hypothetical protein [K12821]
* COCSUDRAFT_64676: hypothetical protein [K12822]
* COCSUDRAFT_28120: DEAD-domain-containing protein [K12823; EC 5.6.2.7]
* COCSUDRAFT_65263: DEAD-box RNA helicase [K12823; EC 5.6.2.7]
* COCSUDRAFT_66735: hypothetical protein [K12824]
* COCSUDRAFT_17193: L domain-like protein [K11092]
* COCSUDRAFT_14037: U1 small nuclear ribonucleo protein A [K11094]
* COCSUDRAFT_20422: SF3A1 splicing factor 3a, subunit 1 [K12825]
* COCSUDRAFT_53193: hypothetical protein [K12826]
* COCSUDRAFT_53168: putative splicing factor 3A subunit 3 [K12827]
* COCSUDRAFT_46613: ARM repeat-containing protein [K12828]
* COCSUDRAFT_49041: DUF382-domain-containing protein [K12829]
* COCSUDRAFT_52476: hypothetical protein [K12830]
* COCSUDRAFT_65653: RNA-binding domain-containing protein [K12831]
* COCSUDRAFT_66269: hypothetical protein [K12831]
* COCSUDRAFT_83575: hypothetical protein [K12832]
* COCSUDRAFT_67216: RNA-binding domain-containing protein [K12833]
* COCSUDRAFT_20140: PHF5-like protein [K12834]
* COCSUDRAFT_1346: DEAD-domain-containing protein [K12835; EC 5.6.2.7]
* COCSUDRAFT_64747: hypothetical protein [K12839]
* COCSUDRAFT_16118: splicing factor [K12840]
* COCSUDRAFT_42089: hypothetical protein [K12842]
* COCSUDRAFT_17813: Sm-D1 protein [K12621]
* COCSUDRAFT_12908: Sm-like ribonucleo protein [K12622]
* COCSUDRAFT_52189: Sm-like ribonucleo protein [K12623]
* COCSUDRAFT_28844: Sm-E protein [K12624]
* COCSUDRAFT_54180: isoform CRA_b [K12625]
* COCSUDRAFT_54254: U6 snRNA-associated Sm-like protein LSm7 [K12626]
* COCSUDRAFT_53022: hypothetical protein [K12627]
* COCSUDRAFT_52093: PRP3-domain-containing protein [K12843]
* COCSUDRAFT_28049: WD40 repeat-like protein [K12662]
* COCSUDRAFT_24264: cyclophilin-type peptidyl-prolyl cis-trans isomerase [K09567; EC 5.2.1.8]
* COCSUDRAFT_63990: pre-mRNA-splicing factor [K12844]
* COCSUDRAFT_24812: L30e-like protein [K12845]
* COCSUDRAFT_27128: hypothetical protein [K12855]
* COCSUDRAFT_28085: splicing factor, component of the U5 snRNP and of the spliceosome [K12856]
* COCSUDRAFT_53101: WD40 repeat-like protein [K12857]
* COCSUDRAFT_31029: 4A/4B type thioredoxin-like protein [K12859]
* COCSUDRAFT_59353: DUF1777-domain-containing protein [K12846]
* COCSUDRAFT_17970: cysteine proteinase [K12847]
* COCSUDRAFT_65845: hypothetical protein [K11984]
* COCSUDRAFT_61191: hypothetical protein [K12848]
* COCSUDRAFT_15312: PRP38-domain-containing protein [K12849]
* COCSUDRAFT_27731: PRP38-domain-containing protein [K12850]
* COCSUDRAFT_25989: spliceosome component, nuclear pre-mRNA splicing factor [K10599; EC 2.3.2.27]
* COCSUDRAFT_65754: hypothetical protein [K12860]
* COCSUDRAFT_52111: breast carcinoma amplified sequence 2 [K12861]
* COCSUDRAFT_27415: WD40 repeat-like protein [K12862]
* COCSUDRAFT_37723: Cwf15/Cwc15 cell cycle control protein [K12863]
* COCSUDRAFT_65130: DUF1716-domain-containing protein [K12864]
* COCSUDRAFT_26106: heat shock protein 70 [K03283]
* COCSUDRAFT_3548: heat shock protein 70 [K03283]
* COCSUDRAFT_52952: heat shock protein 70 [K03283]
* COCSUDRAFT_67628: heat shock protein 70 [K03283]
* COCSUDRAFT_18221: hypothetical protein [K12865]
* COCSUDRAFT_54108: hypothetical protein [K06063]
* COCSUDRAFT_53470: protein prenylyltransferase [K12867]
* COCSUDRAFT_18532: gcip-interacting family protein-like protein [K12868]
* COCSUDRAFT_29719: TPR-like protein [K12869]
* COCSUDRAFT_26069: Isy1-like splicing factor [K12870]
* COCSUDRAFT_27533: cyclophilin-type peptidyl-prolyl cis-trans isomerase [K12733; EC 5.2.1.8]
* COCSUDRAFT_16114: hypothetical protein [K12871]
* COCSUDRAFT_23819: hypothetical protein [K12872]
* COCSUDRAFT_27292: G10 protein [K12873]
* COCSUDRAFT_66679: P-loop containing nucleoside triphosphate hydrolase protein [K12874]
* COCSUDRAFT_44563: hypothetical protein [K13106]
* COCSUDRAFT_20258: RNA-binding domain-containing protein [K13107]
* COCSUDRAFT_12693: SMAD/FHA domain-containing protein [K13108]
* COCSUDRAFT_65753: hypothetical protein [K12875]
* COCSUDRAFT_22852: RNA helicase 2 [K13025; EC 5.6.2.7]
* COCSUDRAFT_12101: hypothetical protein [K12876]
* COCSUDRAFT_47184: protein mago nashi 2 [K12877]
* COCSUDRAFT_64866: hypothetical protein [K12878]
* COCSUDRAFT_49369: hypothetical protein [K12879]
* COCSUDRAFT_48257: WD40 repeat-like protein [K12880]
* COCSUDRAFT_68144: hypothetical protein [K13174]
* COCSUDRAFT_67666: hypothetical protein [K13176]
* COCSUDRAFT_61488: ARM repeat-containing protein [K12882]
* COCSUDRAFT_7764: cap-binding protein [K12883]
* COCSUDRAFT_66433: hypothetical protein [K12741]
* COCSUDRAFT_39475: RNA-binding domain-containing protein [K12890]
* COCSUDRAFT_54020: hypothetical protein [K12891]
* COCSUDRAFT_12541: hypothetical protein [K12893]
* COCSUDRAFT_48307: RNA-binding domain-containing protein [K12900]
